DNA replication in Sediminihaliea albiluteola

Class: Genetic information processing. Proteins placed by automatic annotation (unreviewed entries).

Member: ribonucleoside-diphosphate reductase (EC 1.17.4.1). Genes: H2508_08910 (A0A7W2YJ63), H2508_08905 (A0A7W2YJK7)
  a 2'-deoxyribonucleoside 5'-diphosphate + [thioredoxin]-disulfide + H2O = a ribonucleoside 5'-diphosphate + [thioredoxin]-dithiol [RHEA:23252]
